A KEGG organism pathway
Organism: Streptococcus vestibularis (Prokaryotes > Bacteria > Bacilli > Streptococcus)
Genes are placed on KEGG's reference pathway by orthology. The organism may not use every step.

Interactions and regulation (reference wiring, genes placed by orthology):
* Key: -> activation, -| inhibition, => induced expression, =| repressed expression, --- binding, -+- dissociation, ..> indirect effect, -/- lost interaction, ... state change.
* dltD --- dltB
* dltC --- D-Alanine

Genes:
* htrA (NCTC12167_01963): trypsin domain-containing protein [K04771; EC 3.4.21.107]
* ppiA (NCTC12167_00554): peptidyl-prolyl cis-trans isomerase [K03767; EC 5.2.1.8]
* dltA (NCTC12167_00800): D-alanine--poly(phosphoribitol) ligase, subunit 1 [K03367; EC 6.1.1.13]
* dltB (NCTC12167_00801): protein DltB [K03739]
* dltC (NCTC12167_00802): D-alanine--D-alanyl carrier protein ligase subunit 2 [K14188; EC 6.1.1.13]
* dltD (NCTC12167_00803): D-alanyl transfer protein [K03740]
* mprF (NCTC12167_01190): lysyl-tRNA synthetase [K14205; EC 2.3.2.3]

The pathway described above: Cationic antimicrobial peptide (CAMP) resistance - Streptococcus vestibularis
KEGG pathway svb01503
Class: Human Diseases > Drug resistance: antimicrobial

Cationic antimicrobial peptides (CAMPs) play an important role in host defense against microbial infection and are key components of the innate immune response. These are found among all classes of life ranging from prokaryotes to humans. In addition to the natural peptides, thousands of synthetic variants have been produced. CAMPs weaken the integrity of the bacterial inner and outer membranes and subsequently kill bacterial cells. On the other hand, bacteria have developed a number of mechanisms against CAMPs. These resistance mechanisms include decreased affinity to CAMPs by substitution of anionic cell surface constituents with cationic molecules; biosynthesis and crosslinking of cell envelope components; external trapping mechanisms that bind or neutralize the CAMPs by direct secretion of proteins, or the release of CAMPs binding molecules from the host cell surface; membrane efflux pumps; and production of peptidases.
